MapMan bin: Multi-process regulation > TOR (Target Of Rapamycin) signalling > protein kinase (YAK1)
Species: Micromonas commoda
Database: MapMan bin assignment (PLAZA 5.0)
Identifier: 27.10.3
Parent bin: Multi-process regulation > TOR (Target Of Rapamycin) signalling

Genes assigned to this bin (1):
- MCO15G680
